One subsystem of AGORA2 Dorea longicatena ERR1022309, a genome-scale metabolic model of Dorea longicatena ERR1022309, version 2.01: 6 reactions and 7 genes.

reaction | equation | compartment | EC | gene rule | PMID
Cytidine Deaminase | Cytidine + Water + proton → Ammonium + Uridine | cytosol | 3.5.4.5 | ERR1022309.contigs.RAST.CDS.2178 | -
Pyrimidine-Nucleoside Phosphorylase (Uracil) | hydrogenphosphate + Uridine ⇌ alpha-D-Ribose 1-phosphate + uracil | cytosol | 2.4.2.2, 2.4.2.3 | ERR1022309.contigs.RAST.CDS.2179 or ERR1022309.contigs.RAST.CDS.2173 | -
DCMP Deaminase | dCMP + Water + proton ⇌ dUMP + Ammonium | cytosol | 3.5.4.12 | ERR1022309.contigs.RAST.CDS.1990 | -
Deoxycytidine Deaminase | Deoxycytidine + Water + proton → Deoxyuridine + Ammonium | cytosol | 3.5.4.5 | ERR1022309.contigs.RAST.CDS.2178 | -
DUTP Diphosphatase | dUTP + Water → dUMP + proton + Diphosphate | cytosol | 3.6.1.-, 3.6.1.23, 3.6.1.9 | ERR1022309.contigs.RAST.CDS.1686 or ERR1022309.contigs.RAST.CDS.626 | -
P1,P4-Bis(5-nucleosyl)-tetraphosphate nucleotidohydrolase | Water + P1,P4-Bis(5-uridyl) tetraphosphate; UppppU ⇌ 2 proton + UMP + UTP | cytosol | 3.6.1.17 | ERR1022309.contigs.RAST.CDS.2005 | -

Subsystem: Pyrimidine catabolism